Organism: Robiginitalea biformata HTCC2501. Proteins placed by automatic annotation (unreviewed entries).

Sub-pathway: L-valine from pyruvate
Step 1 of 4: acetolactate synthase (EC 2.2.1.6). Genes: RB2501_14419 (A4CKY1), RB2501_14424 (A4CKY2)
  2 pyruvate + H(+) = (2S)-2-acetolactate + CO2 [RHEA:25249]
Step 2 of 4: ketol-acid reductoisomerase (NADP(+)) (EC 1.1.1.86); ketol-acid reductoisomerase [NAD(P)(+)] (EC 1.1.1.383). Genes: ilvC (RB2501_14429, A4CKY3)
  (2R)-2,3-dihydroxy-3-methylbutanoate + NADP(+) = (2S)-2-acetolactate + NADPH + H(+) [RHEA:22068]
  (2R,3R)-2,3-dihydroxy-3-methylpentanoate + NADP(+) = (S)-2-ethyl-2-hydroxy-3-oxobutanoate + NADPH + H(+) [RHEA:13493]
Step 3 of 4: dihydroxy-acid dehydratase (EC 4.2.1.9). Genes: ilvD (RB2501_14414, A4CKY0)
  (2R,3R)-2,3-dihydroxy-3-methylpentanoate = (S)-3-methyl-2-oxopentanoate + H2O [RHEA:27694]
  (2R)-2,3-dihydroxy-3-methylbutanoate = 3-methyl-2-oxobutanoate + H2O [RHEA:24809]
Step 4 of 4: branched-chain-amino-acid transaminase (EC 2.6.1.42). Genes: RB2501_11167 (A4CMJ0)
  L-isoleucine + 2-oxoglutarate = (S)-3-methyl-2-oxopentanoate + L-glutamate [RHEA:24801]
  L-valine + 2-oxoglutarate = 3-methyl-2-oxobutanoate + L-glutamate [RHEA:24813]
  L-leucine + 2-oxoglutarate = 4-methyl-2-oxopentanoate + L-glutamate [RHEA:18321]

Pathway: L-valine biosynthesis (amino-acid biosynthesis) in Robiginitalea biformata HTCC2501.
